Solute transport > porins > outer membrane porin (OEP23)
Carica papaya, MapMan bin assignment (PLAZA 5.0)

Identifier: 24.4.3
Parent bin: Solute transport > porins

Genes assigned to this bin (2):
- Cpa.g.sc6.337
- Cpa.g.sc6.336
